Shoot gravitropism: development, growth, and architecture of shoot in response to gravity

Organism: Setaria viridis
Source: Plant Reactome R-SVI-9924422; GO: gravitropism (GO:0009630)

Inferred computationally, by protein orthology, from the curated rice pathway; names of forms and residue numbers follow that pathway's proteins.

Part of: Gravitropism under normal or artificial gravity environments
Contains the pathways:
- Gravity sensing and statolith sedimentation
- Strigolactone signaling
- Strigolactone-mediated axillary bud dormancy and suppression of tillering
- Shoot (tiller) formation and regulation of tiller angle
- Regulation of lemma joint development and leaf angle by cytokinin

Participating genes (sub-pathways included) (41): LOC117834207, LOC117834488, LOC117834674, LOC117835118, LOC117836319, LOC117836519, LOC117837175, LOC117838173, LOC117838286, LOC117838731, LOC117839226, LOC117839235, LOC117839989, LOC117840951, LOC117843461, LOC117845043, LOC117846825, LOC117851213, LOC117851246, LOC117851751, LOC117851820, LOC117852616, LOC117854579, LOC117854968, LOC117855476, LOC117855504, LOC117855776, LOC117857805, LOC117857839, LOC117860437, LOC117860442, LOC117862226, LOC117863609, LOC117865036, LOC117865988, LOC117866430, LOC117866554, LOC117867125, LOC140222712, SEVIR_2G306000v2, SEVIR_7G203100v2